A KEGG organism pathway
Organism: Streptomyces nigra (Prokaryotes > Bacteria > Actinomycetota > Streptomyces)
The steps and any description are KEGG's general ones. This genome's genes are matched to them by orthology.
Only part of this genome's gene assignments is listed here.

## Genes
- DC008_00655: DNA ligase (NAD(+)) LigA [K01972; EC 6.5.1.2]
- DC008_24630: DNA ligase (NAD(+)) LigA [K01972; EC 6.5.1.2]
- DC008_08680: DNA polymerase III subunit alpha [K02337; EC 2.7.7.7]
- DC008_17570: DNA polymerase III subunit beta [K02338; EC 2.7.7.7]
- holA (DC008_11025): DNA polymerase III subunit delta [K02340; EC 2.7.7.7]
- DC008_19205: DNA polymerase III subunit delta' [K02341; EC 2.7.7.7]
- DC008_05675: DNA polymerase III subunit epsilon [K02342; EC 2.7.7.7]
- DC008_07350: DEDDh family exonuclease [K02342; EC 2.7.7.7]
- DC008_27395: DNA polymerase III subunit epsilon [K02342; EC 2.7.7.7]
- DC008_28935: DNA polymerase III [K02342; EC 2.7.7.7]
- DC008_16555: DNA polymerase III subunit gamma and tau [K02343; EC 2.7.7.7]
- DC008_11765: single-stranded DNA-binding protein [K03111]
- DC008_17415: single-stranded DNA-binding protein [K03111]
- DC008_22475: exodeoxyribonuclease VII large subunit [K03601; EC 3.1.11.6]
- DC008_22470: exodeoxyribonuclease VII small subunit [K03602; EC 3.1.11.6]
- pcrA (DC008_21320): DNA helicase PcrA [K03657; EC 5.6.2.4]
- DC008_22995: ATP-dependent DNA helicase [K03657; EC 5.6.2.4]
- DC008_23015: ATP-dependent DNA helicase [K03657; EC 5.6.2.4]

Name of this pathway: Mismatch repair - Streptomyces nigra
KEGG pathway snz03430
Class: Genetic Information Processing > Replication and repair
